Mariniplasma_anaerobium (FreilichLab/Supplementary_methanogenesis): Purine metabolism
Organism: Mariniplasma anaerobium
47 reactions and 24 genes.
The model file names no subsystems; reactions are grouped by the subsystem or pathway that their identifiers have in BiGG, VMH, KEGG or MetaCyc, so a group may be only a fragment of its pathway.

1. Deoxyinosine:orthophosphate ribosyltransferase (rxn01985_c0), EC 2.4.2.1, 2.4.2.4
   Deoxyinosine + Phosphate + H+ <=> deoxyribose-1-phosphate + HYXN  (cytosol_0)
   Genes: fig_6666666_941704_peg_1542 or fig_6666666_941704_peg_833

2. hypoxanthine NAD plus oxidoreductase (rxn01297_c0), EC 1.17.1.4
   H2O + NAD + HYXN <=> XAN + NADH + H+  (cytosol_0)
   Genes: fig_6666666_941704_peg_1620 or fig_6666666_941704_peg_1618 or fig_6666666_941704_peg_1619

3. XMP:pyrophosphate phosphoribosyltransferase (rxn01544_c0), EC 2.4.2.22, 2.4.2.8
   XAN + PRPP => XMP + PPi  (cytosol_0)
   Genes: fig_6666666_941704_peg_175

4. IMP:NAD+ oxidoreductase (rxn00834_c0), EC 1.1.1.205
   H2O + IMP + NAD <=> NADH + H+ + XMP  (cytosol_0)
   Genes: fig_6666666_941704_peg_739

5. Xanthosine 5'-phosphate phosphohydrolase (rxn01961_c0), EC 3.1.3.5
   H2O + XMP => Xanthosine + Phosphate + H+  (cytosol_0)
   Genes: fig_6666666_941704_peg_1352

6. Xanthosine:orthophosphate ribosyltransferase (rxn01649_c0), EC 2.4.2.-, 2.4.2.1
   Xanthosine + Phosphate + H+ <=> Ribose 1-phosphate + XAN  (cytosol_0)
   Genes: fig_6666666_941704_peg_1542 or fig_6666666_941704_peg_833

7. xanthine:NAD+ oxidoreductase (rxn01522_c0), EC 1.1.1.204, 1.17.1.4
   H2O + XAN + NAD <=> NADH + Urate + H+  (cytosol_0)
   Genes: fig_6666666_941704_peg_1620 and fig_6666666_941704_peg_1618 and fig_6666666_941704_peg_1619

8. urate 3 ribonucleoside phosphate D ribosyltransferase (rxn06205_c0), EC 2.4.2.16
   Phosphate + H+ + Urate-3-ribonucleoside <=> Ribose 1-phosphate + Urate  (cytosol_0)
   Genes: fig_6666666_941704_peg_843

9. Adenosine phosphate alpha D ribosyltransferase (rxn01138_c0), EC 2.4.2.1
   Adenosine + Phosphate + H+ <=> Ribose 1-phosphate + Adenine  (cytosol_0)
   Genes: fig_6666666_941704_peg_1542 or fig_6666666_941704_peg_833

10. Adenosine ribohydrolase (rxn00927_c0), EC 3.2.2.1, 3.2.2.7, 3.2.2.8
   H2O + Adenosine <=> Adenine + D-Ribose  (cytosol_0)
   Genes: fig_6666666_941704_peg_1145

11. Deoxyadenosine:orthophosphate ribosyltransferase (rxn01859_c0), EC 2.4.2.1
   Phosphate + H+ + Deoxyadenosine <=> Adenine + deoxyribose-1-phosphate  (cytosol_0)
   Genes: fig_6666666_941704_peg_1542 or fig_6666666_941704_peg_833

12. AMP diphosphate phospho D ribosyltransferase (rxn00139_c0), EC 2.4.2.7, 2.4.2.8
   Adenine + PRPP => PPi + AMP  (cytosol_0)
   Genes: fig_6666666_941704_peg_864

13. Adenine aminohydrolase (rxn00926_c0), EC 3.5.4.2
   H2O + Adenine + H+ => NH3 + HYXN  (cytosol_0)
   Genes: fig_6666666_941704_peg_1617

14. IMP diphosphate phospho D ribosyltransferase (rxn00836_c0), EC 2.4.2.8
   PRPP + HYXN => IMP + PPi  (cytosol_0)
   Genes: fig_6666666_941704_peg_175

15. IMP:L-aspartate ligase (GDP-forming) (rxn00838_c0), EC 6.3.4.4
   GTP + IMP + L-Aspartate => Phosphate + 2 H+ + GDP + Adenylosuccinate  (cytosol_0)
   Genes: fig_6666666_941704_peg_1106

16. N6 1 2 dicarboxyethylAMP AMP lyase fumarate forming (rxn00800_c0), EC 4.3.2.2
   Adenylosuccinate <=> Fumarate + AMP  (cytosol_0)
   Genes: fig_6666666_941704_peg_1105

17. 1 5 Phosphoribosyl 5 amino 4 N succinocarboxamide imidazole AMP lyase (rxn03136_c0), EC 4.3.2.2
   SAICAR <=> AICAR + Fumarate  (cytosol_0)
   Genes: fig_6666666_941704_peg_1105

18. Inosine 5'-monophosphate phosphohydrolase (rxn00831_c0), EC 3.1.3.5, 3.1.3.99
   H2O + IMP => Inosine + Phosphate + H+  (cytosol_0)
   Genes: fig_6666666_941704_peg_1352

19. inosine phosphate alpha D ribosyltransferase (rxn01358_c0), EC 2.4.2.1, 2.4.2.15
   Inosine + Phosphate + H+ <=> Ribose 1-phosphate + HYXN  (cytosol_0)
   Genes: fig_6666666_941704_peg_1542 or fig_6666666_941704_peg_833

20. guanosine phosphate alpha D ribosyltransferase (rxn01548_c0), EC 2.4.2.1, 2.4.2.15
   Phosphate + Guanosine + H+ <=> Ribose 1-phosphate + Guanine  (cytosol_0)
   Genes: fig_6666666_941704_peg_1542 or fig_6666666_941704_peg_833

21. Guanine aminohydrolase (rxn01225_c0), EC 3.5.4.3
   H2O + H+ + Guanine <=> XAN + NH3  (cytosol_0)
   Genes: fig_6666666_941704_peg_1606

22. GMP diphosphate 5 phospho alpha D ribosyltransferase (rxn00915_c0), EC 2.4.2.22, 2.4.2.7, 2.4.2.8
   PRPP + Guanine => GMP + PPi  (cytosol_0)
   Genes: fig_6666666_941704_peg_175

23. ATP GMP phosphotransferase (rxn00239_c0), EC 2.7.4.8
   ATP + GMP <=> ADP + GDP  (cytosol_0)
   Genes: fig_6666666_941704_peg_1207 or fig_6666666_941704_peg_1252

24. Guanosine 5'-monophosphate phosphohydrolase (rxn00913_c0), EC 3.1.3.5
   H2O + GMP => Phosphate + Guanosine + H+  (cytosol_0)
   Genes: fig_6666666_941704_peg_1352

25. inosine 5 phosphate NADP plus oxidoreductase aminating (rxn00837_c0), EC 1.6.6.8, 1.7.1.7
   GMP + 2 H+ + NADPH => NH3 + IMP + NADP  (cytosol_0)
   Genes: fig_6666666_941704_peg_779

26. Deoxyguanosine:orthophosphate ribosyltransferase (rxn01446_c0), EC 2.4.2.1, 2.4.2.4
   Deoxyguanosine + Phosphate + H+ <=> Guanine + deoxyribose-1-phosphate  (cytosol_0)
   Genes: fig_6666666_941704_peg_1542 or fig_6666666_941704_peg_833

27. 2'-Deoxyguanosine 5'-monophosphate phosphohydrolase (rxn01445_c0), EC 3.1.3.5
   H2O + dGMP => Deoxyguanosine + Phosphate + H+  (cytosol_0)
   Genes: fig_6666666_941704_peg_1352

28. dGTP triphosphohydrolase (rxn01352_c0), EC 3.1.5.1
   Deoxyguanosine + H+ + Triphosphate => H2O + dGTP  (cytosol_0)

29. Adenosine 5'-monophosphate phosphohydrolase (rxn00132_c0), EC 3.1.3.5
   H2O + AMP => Adenosine + Phosphate + H+  (cytosol_0)
   Genes: fig_6666666_941704_peg_1352

30. ATP:adenosine 5'-phosphotransferase (rxn00134_c0), EC 2.7.1.20, 2.7.1.74
   Adenosine + ATP <=> ADP + AMP  (cytosol_0)
   Genes: fig_6666666_941704_peg_492

31. Reaction Added from: gene association: original name:1-(5-phospho-D-ribosyl)-5-amino-4-imidazolecarboxylate carboxy-lyase added from:Acholeplasma_SEED_model (rxn02938), EC 4.1.1.21
   5'-Phosphoribosyl-4-carboxy-5-aminoimidazole + H+ <=> CO2 + AIR  (cytosol_0)

32. ATP:(d)GMP phosphotransferase (rxn01509_c0), EC 2.7.4.12, 2.7.4.8
   dGMP + ATP <=> ADP + dGDP  (cytosol_0)
   Genes: fig_6666666_941704_peg_1207 or fig_6666666_941704_peg_1252

33. ATP:carbamate phosphotransferase (rxn00114_c0), EC 2.7.2.2
   NH3 + ATP + CO2 <=> ADP + Carbamoylphosphate + H+  (cytosol_0)
   Genes: fig_6666666_941704_peg_1528

34. guanosine 3 5 bisdiphosphate 3 diphosphohydrolase (rxn00242_c0), EC 3.1.7.2
   H2O + Guanosine 3',5'-bis(diphosphate) => PPi + GDP  (cytosol_0)
   Genes: fig_6666666_941704_peg_865

35. 2'-Deoxyadenosine 5'-monophosphate phosphohydrolase (rxn01507_c0), EC 3.1.3.5
   H2O + dAMP <=> Phosphate + H+ + Deoxyadenosine  (cytosol_0)
   Genes: fig_6666666_941704_peg_1352

36. ATP:AMP phosphotransferase (rxn00097_c0), EC 2.7.4.3
   ATP + AMP <=> 2 ADP  (cytosol_0)
   Genes: fig_6666666_941704_peg_243

37. S ureidoglycolate amidohydrolase decarboxylating (rxn00327_c0), EC 3.5.1.116, 3.5.3.19
   2 NH3 + Glyoxalate + CO2 => H2O + Ureidoglycolate + 2 H+  (cytosol_0)

38. ADPribose ribophosphohydrolase (rxn00775_c0), EC 3.6.1.-, 3.6.1.13, 3.6.1.21
   H2O + ADPribose => ribose-5-phosphate + AMP  (cytosol_0)
   Genes: fig_6666666_941704_peg_1159

39. ATP diphosphate lyase cyclizing 3 5 cyclic AMP forming (rxn00065_c0), EC 4.6.1.1
   ATP => cAMP + PPi  (cytosol_0)
   Genes: fig_6666666_941704_peg_1433

40. ATP dAMP phosphotransferase (rxn01127_c0), EC 2.7.4.11, 2.7.4.3
   dAMP + ATP <=> ADP + dADP  (cytosol_0)
   Genes: fig_6666666_941704_peg_243

41. ATP GTP 3 diphosphotransferase (rxn00303_c0), EC 2.7.6.5
   GTP + ATP <=> Guanosine 5'-triphosphate,3'-diphosphate + AMP  (cytosol_0)
   Genes: fig_6666666_941704_peg_865

42. 5 phosphoribosylamine diphosphate phospho alpha D ribosyltransferase glutamate amidating (rxn00790_c0), EC 2.4.2.14
   H2O + L-Glutamine + PRPP => 5-Phosphoribosylamine + L-Glutamate + PPi  (cytosol_0)

43. 5-Phospho-D-ribosylamine:glycine ligase (ADP-forming) (rxn02895_c0), EC 6.3.4.13
   5-Phosphoribosylamine + Glycine + ATP => GAR + ADP + Phosphate + H+  (cytosol_0)

44. 10 Formyltetrahydrofolate 5 phosphoribosylglycinamide formyltransferase (rxn03004_c0), EC 2.1.2.2
   GAR + 10-Formyltetrahydrofolate => Tetrahydrofolate + N-Formyl-GAR + H+  (cytosol_0)

45. 5 Phosphoribosylformylglycinamide L glutamine amido ligase ADP forming (rxn03084_c0), EC 6.3.5.3
   H2O + N-Formyl-GAR + L-Glutamine + ATP => 5'-Phosphoribosylformylglycinamidine + ADP + Phosphate + L-Glutamate + H+  (cytosol_0)

46. 2 Formamido N1 5 phosphoribosylacetamidine cyclo ligase ADP forming (rxn02937_c0), EC 6.3.3.1
   5'-Phosphoribosylformylglycinamidine + ATP => ADP + Phosphate + H+ + AIR  (cytosol_0)

47. rxn04457 (rxn04457_c0)
   H+ + 5-Hydroxy-2-oxo-4-ureido-2,5-dihydro-1H-imidazole-5-carboxylate => (R)-Allantoin + CO2  (cytosol_0)

Genes: fig_6666666_941704_peg_1542, fig_6666666_941704_peg_833, fig_6666666_941704_peg_1352, fig_6666666_941704_peg_1620, fig_6666666_941704_peg_1618, fig_6666666_941704_peg_1619, fig_6666666_941704_peg_1207, fig_6666666_941704_peg_1252, fig_6666666_941704_peg_175, fig_6666666_941704_peg_1528, fig_6666666_941704_peg_1106, fig_6666666_941704_peg_1606, fig_6666666_941704_peg_865, fig_6666666_941704_peg_1105, fig_6666666_941704_peg_243, fig_6666666_941704_peg_1145, fig_6666666_941704_peg_492, fig_6666666_941704_peg_739, fig_6666666_941704_peg_1159, fig_6666666_941704_peg_1433, fig_6666666_941704_peg_843, fig_6666666_941704_peg_779, fig_6666666_941704_peg_864, fig_6666666_941704_peg_1617